Pathway: O-Antigen nucleotide sugar biosynthesis - Nocardia seriolae
KEGG pathway nsr00541
Organism: Nocardia seriolae (Prokaryotes > Bacteria > Actinomycetota > Nocardia)
Derived from the reference map by orthology, which does not show that the pathway is active here.
Class: Metabolism > Glycan biosynthesis and metabolism

dTDP-L-Rha biosynthesis, Glc-1P => dTDP-L-Rha (module M00793, complete in this genome)
1. D-Glucose 1-phosphate => dTDP-glucose. dTTP + D-Glucose 1-phosphate <=> Diphosphate + dTDP-glucose (R02328, EC 2.7.7.24). Catalysed by glucose-1-phosphate thymidylyltransferase: rfbA (NS506_00820).
2. dTDP-glucose => dTDP-4-oxo-6-deoxy-D-glucose. dTDP-glucose <=> dTDP-4-oxo-6-deoxy-D-glucose + H2O (R06513, EC 4.2.1.46). Catalysed by dTDP-glucose 4,6-dehydratase: rfbB (NS506_00823).
3. dTDP-4-oxo-6-deoxy-D-glucose <=> dTDP-4-dehydro-beta-L-rhamnose (R06514, EC 5.1.3.13). Catalysed by dTDP-4-dehydrorhamnose 3,5-epimerase: NS506_05378, rfbC (NS506_00819).
4. dTDP-4-dehydro-beta-L-rhamnose => dTDP-L-rhamnose. dTDP-L-rhamnose + NADP+ <=> dTDP-4-dehydro-beta-L-rhamnose + NADPH + H+ (R02777, EC 1.1.1.133). Catalysed by dTDP-4-dehydrorhamnose reductase: rfbD (NS506_02057).

GDP-L-Fuc biosynthesis, GDP-Man => GDP-L-Fuc (module M01016, complete in this genome)
1. GDP-mannose => GDP-4-dehydro-6-deoxy-D-mannose. GDP-mannose <=> GDP-4-dehydro-6-deoxy-D-mannose + H2O (R00888, EC 4.2.1.47). Catalysed by GDPmannose 4,6-dehydratase: gmdS (NS506_02475).
2. GDP-4-dehydro-6-deoxy-D-mannose => GDP-L-fucose. GDP-L-fucose + NADP+ <=> GDP-4-dehydro-6-deoxy-D-mannose + NADPH + H+ (R05692, EC 1.1.1.271). Catalysed by GDP-L-fucose synthase: NS506_02476.

Further reactions
- UDP-glucose => UDP-glucuronate. UDP-glucose + H2O + 2 NAD+ <=> UDP-glucuronate + 2 NADH + 2 H+ (R00286, EC 1.1.1.22). Catalysed by UDPglucose 6-dehydrogenase: algD (NS506_01240).
- D-Glucose 1-phosphate <=> CDP-glucose. CTP + D-Glucose 1-phosphate <=> Diphosphate + CDP-glucose (R00956, EC 2.7.7.33). Catalysed by glucose-1-phosphate cytidylyltransferase: rfbF (NS506_05374).
- dTDP-4-oxo-6-deoxy-D-glucose => dTDP-4-amino-4,6-dideoxy-D-galactose. dTDP-4-amino-4,6-dideoxy-D-galactose + 2-Oxoglutarate <=> dTDP-4-oxo-6-deoxy-D-glucose + L-Glutamate (R04438, EC 2.6.1.59). Catalysed by dTDP-4-amino-4,6-dideoxygalactose transaminase: NS506_05711.
- D-Glucose 1-phosphate <=> UDP-glucose. UTP + D-Glucose 1-phosphate <=> Diphosphate + UDP-glucose (R00289, EC 2.7.7.9). Catalysed by UTP--glucose-1-phosphate uridylyltransferase: NS506_03374, ugp2 (NS506_01538).
- N-Acetyl-alpha-D-glucosamine 1-phosphate => UDP-N-acetyl-alpha-D-glucosamine. UTP + N-Acetyl-alpha-D-glucosamine 1-phosphate <=> Diphosphate + UDP-N-acetyl-alpha-D-glucosamine (R00416, EC 2.7.7.23). Catalysed by bifunctional UDP-N-acetylglucosamine pyrophosphorylase / glucosamine-1-phosphate N-acetyltransferase: glmU (NS506_01665).

Other genes on the map
- NS506_05979: UDP-glucose 4-epimerase [K01784; EC 5.1.3.2]
- galE (NS506_00142): UDP-glucose 4-epimerase [K01784; EC 5.1.3.2]
- NS506_00778: UDP-galactopyranose mutase [K01854; EC 5.4.99.9]
- manA (NS506_02065): Mannose-6-phosphate isomerase [K01809; EC 5.3.1.8]
- NS506_07337: Phosphomannomutase [K01840; EC 5.4.2.8]
- manB (NS506_02067): Phosphomannomutase [K01840; EC 5.4.2.8]

Modules complete in this genome
- dTDP-L-Rha biosynthesis, Glc-1P => dTDP-L-Rha (M00793)
- GDP-L-Fuc biosynthesis, GDP-Man => GDP-L-Fuc (M01016)
